DTMP biosynthesis via salvage pathway in Martelella alba

Class: Pyrimidine metabolism. Proteins placed by automatic annotation (unreviewed entries).

Sub-pathway: dTMP from thymine
Step 1 of 2: thymidine phosphorylase (EC 2.4.2.4); pyrimidine-nucleoside phosphorylase (EC 2.4.2.2). Genes: deoA (FJU08_10545, A0A506U9G3)
  thymidine + phosphate = 2-deoxy-alpha-D-ribose 1-phosphate + thymine [RHEA:16037]
